Protoporphyrin-IX biosynthesis in Methylocystis heyeri

Class: Porphyrin-containing compound metabolism. Proteins placed by automatic annotation (unreviewed entries).

Sub-pathway: 5-aminolevulinate from glycine
Step 1 of 1: 5-aminolevulinate synthase (EC 2.3.1.37). Genes: hemA (H2LOC_007685, A0A6B8KD25)
  succinyl-CoA + glycine + H(+) = 5-aminolevulinate + CO2 + CoA [RHEA:12921]

Sub-pathway: coproporphyrinogen-III from 5-aminolevulinate
Step 1 of 4: porphobilinogen synthase (EC 4.2.1.24). Genes: hemB (H2LOC_006095, A0A6B8KC86)
  2 5-aminolevulinate = porphobilinogen + 2 H2O + H(+) [RHEA:24064]
Step 2 of 4: hydroxymethylbilane synthase (EC 2.5.1.61). Genes: hemC (H2LOC_005505, A0A6B8KC89)
  4 porphobilinogen + H2O = hydroxymethylbilane + 4 NH4(+) [RHEA:13185]
Step 4 of 4: uroporphyrinogen decarboxylase (EC 4.1.1.37). Genes: hemE (H2LOC_016060, A0A6B8KHH5)
  uroporphyrinogen III + 4 H(+) = coproporphyrinogen III + 4 CO2 [RHEA:19865]

Sub-pathway: protoporphyrinogen-IX from coproporphyrinogen-III (AdoMet route)
Step 1 of 1: coproporphyrinogen dehydrogenase (EC 1.3.98.3). Genes: hemN (H2LOC_011645, A0A6B8KDH1)
  coproporphyrinogen III + 2 S-adenosyl-L-methionine = protoporphyrinogen IX + 2 5'-deoxyadenosine + 2 L-methionine + 2 CO2 [RHEA:15425]

Sub-pathway: protoporphyrinogen-IX from coproporphyrinogen-III (O2 route)
Step 1 of 1: coproporphyrinogen oxidase (EC 1.3.3.3). Genes: hemF (H2LOC_012510, A0A6B8KFR7)
  coproporphyrinogen III + O2 + 2 H(+) = protoporphyrinogen IX + 2 CO2 + 2 H2O [RHEA:18257]

Sub-pathway: protoporphyrin-IX from protoporphyrinogen-IX
Step 1 of 1. Genes: hemJ (H2LOC_016055, A0A6B8KJ50)
  protoporphyrinogen IX + 3 A = protoporphyrin IX + 3 AH2 [RHEA:62000]
